Lipoprotein biosynthesis (signal peptide cleavage) in Brevundimonas variabilis

Class: Protein modification. Proteins placed by automatic annotation (unreviewed entries).

Other members. Genes: lspA (GGR13_002039, A0A7W9CIQ5)
